Organism: Lentilactobacillus otakiensis DSM 19908 = JCM 15040. Proteins placed by automatic annotation (unreviewed entries).

Sub-pathway: adenosylcobalamin from cob(II)yrinate a,c-diamide
Step 2 of 7: corrinoid adenosyltransferase (EC 2.5.1.17). Genes: LOT_1831 (S4NTI4)
  2 cob(II)alamin + reduced [electron-transfer flavoprotein] + 2 ATP = 2 adenosylcob(III)alamin + 2 triphosphate + oxidized [electron-transfer flavoprotein] + 3 H(+) [RHEA:28671]
  2 cob(II)yrinate a,c diamide + reduced [electron-transfer flavoprotein] + 2 ATP = 2 adenosylcob(III)yrinate a,c-diamide + 2 triphosphate + oxidized [electron-transfer flavoprotein] + 3 H(+) [RHEA:11528]

Pathway: adenosylcobalamin biosynthesis (cofactor biosynthesis) in Lentilactobacillus otakiensis DSM 19908 = JCM 15040.
